Organism: Rhodospirillum centenum SW. Proteins placed by automatic annotation (unreviewed entries).

Sub-pathway: 2-hydroxy-3-oxobutyl phosphate from D-ribulose 5-phosphate
Step 1 of 1: 3,4-dihydroxy-2-butanone-4-phosphate synthase (EC 4.1.99.12). Genes: ribAB (RC1_1338, B6IMS6)
  D-ribulose 5-phosphate = (2S)-2-hydroxy-3-oxobutyl phosphate + formate + H(+) [RHEA:18457]

Sub-pathway: 5-amino-6-(D-ribitylamino)uracil from GTP
Step 1 of 4: GTP cyclohydrolase II (EC 3.5.4.25). Genes: ribA (RC1_2933, B6IVH7)
  GTP + 4 H2O = 2,5-diamino-6-hydroxy-4-(5-phosphoribosylamino)-pyrimidine + formate + 2 phosphate + 3 H(+) [RHEA:23704]
Step 2 of 4: diaminohydroxyphosphoribosylaminopyrimidine deaminase (EC 3.5.4.26); 5-amino-6-(5-phosphoribosylamino)uracil reductase (EC 1.1.1.193). Genes: ribD (RC1_1340, B6IMS8)
  2,5-diamino-6-hydroxy-4-(5-phosphoribosylamino)-pyrimidine + H2O + H(+) = 5-amino-6-(5-phospho-D-ribosylamino)uracil + NH4(+) [RHEA:21868]
  5-amino-6-(5-phospho-D-ribitylamino)uracil + NADP(+) = 5-amino-6-(5-phospho-D-ribosylamino)uracil + NADPH + H(+) [RHEA:17845]

Sub-pathway: riboflavin from 2-hydroxy-3-oxobutyl phosphate and 5-amino-6-(D-ribitylamino)uracil
Step 1 of 2: 6,7-dimethyl-8-ribityllumazine synthase (EC 2.5.1.78). Genes: ribH (RC1_1337, B6IMS5)
  (2S)-2-hydroxy-3-oxobutyl phosphate + 5-amino-6-(D-ribitylamino)uracil = 6,7-dimethyl-8-(1-D-ribityl)lumazine + phosphate + 2 H2O + H(+) [RHEA:26152]

Pathway: riboflavin biosynthesis (cofactor biosynthesis) in Rhodospirillum centenum SW.
